Glycerophospholipid metabolism - Commensalibacter melissae ESL0284
KEGG pathway comm00564
Organism: Commensalibacter melissae ESL0284 (Prokaryotes > Bacteria > Alphaproteobacteria > Commensalibacter)
Genes are placed on KEGG's reference pathway by orthology. The organism may not use every step.
Class: Metabolism > Lipid metabolism

## Phosphatidylcholine (PC) biosynthesis, PE => PC (module M00091, complete in this genome)
1) Phosphatidylethanolamine => Phosphatidyl-N-methylethanolamine. S-Adenosyl-L-methionine + Phosphatidylethanolamine <=> S-Adenosyl-L-homocysteine + Phosphatidyl-N-methylethanolamine (R02056, EC 2.1.1.17). Catalysed by phosphatidylethanolamine/phosphatidyl-N-methylethanolamine N-methyltransferase: GN303_05750.
2) Phosphatidyl-N-methylethanolamine => Phosphatidyl-N-dimethylethanolamine. S-Adenosyl-L-methionine + Phosphatidyl-N-methylethanolamine <=> S-Adenosyl-L-homocysteine + Phosphatidyl-N-dimethylethanolamine (R03424, EC 2.1.1.71). Catalysed by phosphatidylethanolamine/phosphatidyl-N-methylethanolamine N-methyltransferase: GN303_05750.
3) Phosphatidyl-N-dimethylethanolamine => Phosphatidylcholine. S-Adenosyl-L-methionine + Phosphatidyl-N-dimethylethanolamine <=> S-Adenosyl-L-homocysteine + Phosphatidylcholine (R01320, EC 2.1.1.71). Catalysed by phosphatidylethanolamine/phosphatidyl-N-methylethanolamine N-methyltransferase: GN303_05750.

## Phosphatidylethanolamine (PE) biosynthesis, PA => PS => PE (module M00093, complete in this genome)
1) Phosphatidate => CDP-diacylglycerol. CTP + Phosphatidate <=> Diphosphate + CDP-diacylglycerol (R01799, EC 2.7.7.41). Catalysed by phosphatidate cytidylyltransferase: GN303_05380.
2) CDP-diacylglycerol => Phosphatidylserine. CDP-diacylglycerol + L-Serine <=> CMP + Phosphatidylserine (R01800, EC 2.7.8.8). Catalysed by CDP-diacylglycerol---serine O-phosphatidyltransferase: pssA (GN303_06435).
3) Phosphatidylserine => Phosphatidylethanolamine. Phosphatidylserine <=> Phosphatidylethanolamine + CO2 (R02055, EC 4.1.1.65). Catalysed by phosphatidylserine decarboxylase: GN303_06430.

## Further reactions
sn-Glycerol 3-phosphate <=> Glycerone phosphate. sn-Glycerol 3-phosphate + NAD+ <=> Glycerone phosphate + NADH + H+ (R00842, EC 1.1.1.94). Catalysed by glycerol-3-phosphate dehydrogenase (NAD(P)+): GN303_05685.
1-Acyl-sn-glycerol 3-phosphate => Phosphatidate. Phosphatidate + CoA <=> 1-Acyl-sn-glycerol 3-phosphate + Acyl-CoA (R02241, EC 2.3.1.51). Catalysed by 1-acyl-sn-glycerol-3-phosphate acyltransferase: GN303_06415.
sn-Glycerol 3-phosphate <=> Glycerone phosphate. sn-Glycerol 3-phosphate + NADP+ <=> Glycerone phosphate + NADPH + H+ (R00844, EC 1.1.1.94). Catalysed by glycerol-3-phosphate dehydrogenase (NAD(P)+): GN303_05685.
sn-Glycerol 3-phosphate <=> Glycerone phosphate. sn-Glycerol 3-phosphate + FAD <=> Glycerone phosphate + FADH2 (R00848, EC 1.1.5.3). Catalysed by glycerol-3-phosphate dehydrogenase: GN303_08570.
sn-Glycerol 3-phosphate => 1-Acyl-sn-glycerol 3-phosphate. Acyl phosphate + sn-Glycerol 3-phosphate <=> 1-Acyl-sn-glycerol 3-phosphate + Orthophosphate (R12241, EC 2.3.1.275). Catalysed by acyl phosphate:glycerol-3-phosphate acyltransferase: plsY (GN303_05995).
CDP-diacylglycerol => Phosphatidylglycerophosphate. CDP-diacylglycerol + sn-Glycerol 3-phosphate <=> CMP + Phosphatidylglycerophosphate (R01801, EC 2.7.8.5). Catalysed by CDP-diacylglycerol---glycerol-3-phosphate 3-phosphatidyltransferase: pgsA (GN303_04740).
Phosphatidylglycerol => Cardiolipin. 2 Phosphatidylglycerol <=> Cardiolipin + Glycerol (R07390, EC 2.7.8.-). Catalysed by cardiolipin synthase A/B: cls (GN303_04565).

## Modules complete in this genome
Phosphatidylcholine (PC) biosynthesis, PE => PC (M00091)
Phosphatidylethanolamine (PE) biosynthesis, PA => PS => PE (M00093)
